One subsystem of AGORA2 Paenibacillus sp JDR 2, a genome-scale metabolic model of Paenibacillus sp JDR 2, version 2.01: 17 reactions and 21 genes.
Reactions are grouped by the subsystem they have in other AGORA2 strains.

1. aldehyde dehydrogenase (aminoacetaldehyde, nad[c]), EC 1.2.1.3
   Aminoacetaldehyde + H2O + NAD+ <-> Glycine + 2 H+ + NADH  (cytoplasm)
   Genes: PJDR2_RS27240 or PJDR2_RS30100 or PJDR2_RS27905
   MetaNetX MNXR27865

2. acetaldehyde dehydrogenase (acetylating), EC 1.2.1.10
   Acetaldehyde + CoA + NAD+ <-> Acetyl-CoA + H+ + NADH  (cytoplasm)
   MetaNetX MNXR353

3. Acetyl-CoA:carbon-dioxide ligase (ADP-forming), EC 6.4.1.2
   Acetyl-CoA + Carboxybiotin-carboxyl-carrier protein -> Holocarboxylase (biotin covalent bound to Lys residue of apoC) + Malonyl-CoA  (cytoplasm)
   Genes: PJDR2_RS22550 and PJDR2_RS22555
   MetaNetX MNXR48676

4. phosphotransacetylase, EC 2.3.1.8
   Acetyl-CoA + phosphate <-> Acetyl phosphate + CoA  (cytoplasm)
   MetaNetX MNXR4502

5. acetate kinase, EC 2.7.2.1
   Acetate + ATP <-> Acetyl phosphate + ADP  (cytoplasm)
   Genes: PJDR2_RS12485
   MetaNetX MNXR390

6. 2-Oxogluterate synthase, EC 1.2.4.2, 1.8.1.4, 2.3.1.61
   CO2 + NADH + Succinyl-CoA -> 2-Oxoglutarate + CoA + NAD+  (cytoplasm)
   Genes: PJDR2_RS23780 or PJDR2_RS23785
   MetaNetX MNXR595

7. alcohol dehydrogenase (glycerol), EC 1.1.1.1
   D-Glyceraldehyde + H+ + NADH <-> Glycerol + NAD+  (cytoplasm)
   Genes: PJDR2_RS21015 or PJDR2_RS18630
   MetaNetX MNXR68334

8. alcohol dehydrogenase (butanol), EC 1.1.1.-
   butanol + NAD+ <-> Butanal + H+ + NADH  (cytoplasm)
   Genes: unknown gene and (PJDR2_RS16315 or PJDR2_RS16990)
   MetaNetX MNXR15352

9. Lactaldehyde Dehydrogenase, EC 1.2.1.22
   H2O + (S)-lactaldehyde + NAD+ -> 2 H+ + L-lactate + NADH  (cytoplasm)
   Genes: PJDR2_RS17845 and PJDR2_RS17845
   Rhea 14280; KEGG R01446; MetaNetX MNXR101018

10. L-Lactate dehydrogenase, irreversible
   2 Ferricytochrome c + L-lactate -> 2 Ferrocytochrome C + 2 H+ + Pyruvate  (cytoplasm)
   Genes: PJDR2_RS26885

11. pyruvate formate lyase, EC 2.3.1.54
   CoA + Pyruvate -> Acetyl-CoA + Formate  (cytoplasm)
   Genes: PJDR2_RS26390 or PJDR2_RS26385
   MetaNetX MNXR4175

12. L-Lactate dehydrogenase (ubiquinone), EC 1.1.2.3
   L-lactate + Ubiquinone-8 -> Pyruvate + Ubiquinol-8  (cytoplasm)
   Genes: PJDR2_RS26885
   MetaNetX MNXR55668

13. L-Lactate dehydrogenase (menaquinone), EC 1.1.2.3
   L-lactate + Menaquinone 8 -> Menaquinol 8 + Pyruvate  (cytoplasm)
   Genes: PJDR2_RS26885
   MetaNetX MNXR69304

14. Malic Enzyme (NADP), EC 1.1.1.40
   L-malate + NADP+ -> CO2 + NADPH + Pyruvate  (cytoplasm)
   Genes: PJDR2_RS25160
   Rhea 18256; KEGG R00216; MetaNetX MNXR101443

15. Methylglyoxal Synthase, EC 4.2.3.3
   Dihydroxyacetone phosphate -> methylglyoxal + phosphate  (cytoplasm)
   Genes: PJDR2_RS12405
   Rhea 17940; KEGG R01016; MetaNetX MNXR101551

16. Lactoylglutathione Lyase, EC 4.4.1.5
   Reduced glutathione + methylglyoxal -> (R)-S-lactoylglutathionate(1-)  (cytoplasm)
   Genes: PJDR2_RS10005 or PJDR2_RS12775
   Rhea 19072; KEGG R02530; MetaNetX MNXR100355

17. phosphoenolpyruvate carboxylase, reversible, EC 4.1.1.31
   H+ + Oxaloacetate + phosphate <-> CO2 + H2O + Phosphoenolpyruvate  (cytoplasm)
   Genes: PJDR2_RS28285
   MetaNetX MNXR4381

Subsystem: Pyruvate metabolism